Exopolysaccharide biosynthesis - Priestia megaterium QM B1551
KEGG pathway bmq00543
Organism: Priestia megaterium QM B1551 (Prokaryotes > Bacteria > Bacilli > Priestia)
Projected from a reference pathway through KEGG orthologs, so not all of it need apply to this organism.
Class: Metabolism > Glycan biosynthesis and metabolism

[Genes]
* tagO (BMQ_5125): undecaprenyl-phosphate N-acetylglucosaminyl 1-phosphatetransferase [K02851; EC 2.7.8.33, 2.7.8.35]
* BMQ_3833: glycosyl transferase, family 2 [K11936; EC 2.4.1.-]
* cysE (BMQ_0114): serine O-acetyltransferase [K00640; EC 2.3.1.30]
